Pathway: Propanoate metabolism - Bifidobacterium actinocoloniiforme
KEGG pathway bact00640
Organism: Bifidobacterium actinocoloniiforme (Prokaryotes > Bacteria > Actinomycetota > Bifidobacterium)
Projected from a reference pathway through KEGG orthologs, so not all of it need apply to this organism.
Class: Metabolism > Carbohydrate metabolism

Reactions
- Propanoyl-CoA => (S)-Methylmalonyl-CoA. ATP + Propanoyl-CoA + HCO3- <=> ADP + Orthophosphate + (S)-Methylmalonyl-CoA (R01859, EC 6.4.1.3). Catalysed by propionyl-CoA carboxylase beta subunit: AB656_06620.
- (Z)-But-2-ene-1,2,3-tricarboxylate <=> (2S,3R)-3-Hydroxybutane-1,2,3-tricarboxylate. (2S,3R)-3-Hydroxybutane-1,2,3-tricarboxylate <=> (Z)-But-2-ene-1,2,3-tricarboxylate + H2O (R04425, EC 4.2.1.99). Catalysed by aconitate hydratase A / 2-methylisocitrate dehydratase: AB656_06865.
- Propanoyl phosphate <=> Propanoyl-CoA. Propanoyl-CoA + Orthophosphate <=> Propanoyl phosphate + CoA (R00921, EC 2.3.1.8). Catalysed by phosphate acetyltransferase: AB656_01630.
- 2-Oxobutanoate <=> Propanoyl-CoA. 2-Oxobutanoate + CoA <=> Propanoyl-CoA + Formate (R06987, EC 2.3.1.54). Catalysed by formate C-acetyltransferase: AB656_02595.
- Enzyme N6-(dihydrolipoyl)lysine => Enzyme N6-(lipoyl)lysine. Enzyme N6-(dihydrolipoyl)lysine + NAD+ <=> Enzyme N6-(lipoyl)lysine + NADH + H+ (R07618, EC 1.8.1.4). Catalysed by dihydrolipoyl dehydrogenase: AB656_03295.
- Propanoate <=> Propanoyl phosphate. ATP + Propanoate <=> ADP + Propanoyl phosphate (R01353, EC 2.7.2.1). Catalysed by acetate kinase: AB656_01625.
- 2-Hydroxybutanoic acid <=> 2-Oxobutanoate. 2-Hydroxybutanoic acid + NAD+ <=> 2-Oxobutanoate + NADH + H+ (R01000, EC 1.1.1.27). Catalysed by L-lactate dehydrogenase: AB656_00910.
